RNA biosynthesis > RNA polymerase II-dependent transcription > RNA polymerase-II assembly and nuclear import > nuclear import factor (GPN2/QQT1)
Physcomitrium patens, MapMan bin assignment (MapMan store resource 542)

Identifier: 15.3.1.4
Parent bin: RNA biosynthesis > RNA polymerase II-dependent transcription > RNA polymerase-II assembly and nuclear import

Genes assigned to this bin (1):
- pp3c20_1680v3.1
